Clusters of the STRING functional association network
Organism: Brenneria goodwinii

Lipoprotein transport: CPR19402.1, lolD, CPR19405.1, CPR19477.1, lolA
Mixed, incl. MacB-like periplasmic core domain, and Iron ion transmembrane transporter activity: CPR21373.1, CPR21375.1, CPR21376.1, CPR21378.1, CPR21379.1, CPR21381.1
Aminoacyl-tRNA synthetase: metG, glnS, leuS, valS, ileS, proS, alaS, gluQ, cysS, pheT, pheS, thrS, argS, serS, CPR21127.1
Mixed, incl. Phospholipid transport, and BolA protein: CPR14841.1, CPR14844.1, CPR14846.1, CPR14847.1, CPR14849.1, CPR14850.1, CPR14852.1, CPR14853.1, CPR14864.1, rapZ, CPR19094.1
Phospholipid transport: CPR14846.1, CPR14847.1, CPR14849.1, CPR14850.1, CPR14852.1
Mixed, incl. tRNA wobble uridine modification, and 5-deoxynucleotidase activity: CPR14399.1, CPR14785.1, CPR14787.1, CPR17297.1, CPR20711.1, CPR20712.1, cmoA, cmoB
Aminoacyl-tRNA synthetase, class Ia, anticodon-binding: metG, leuS, ileS, proS, argS
Mixed, incl. NUDIX domain, and Putative methyltransferase: CPR14062.1, trmB, CPR14064.1, CPR14065.1, mltC, sfsA, CPR17721.1
Polysaccharide biosynthetic process, and Polyketide sugar unit biosynthesis: CPR13630.1, CPR13631.1, CPR13632.1, CPR13633.1, CPR13634.1, CPR13635.1, CPR13636.1, CPR13637.1, CPR13638.1, CPR13639.1, CPR13640.1, CPR13641.1, CPR13642.1, wecA, arnF, CPR14123.1, arnT, arnD, arnA, arnC, arnB, CPR14129.1, wecA-2, wzzE, wecB, wecC, CPR16099.1, wecD, wecE, wzxE, wecF, wzyE, wecG, CPR16114.1, CPR20818.1
Mixed, incl. Enterobacterial common antigen metabolic process, and Polyketide sugar unit biosynthesis: CPR13630.1, CPR13631.1, CPR13632.1, CPR13633.1, CPR13634.1, CPR13635.1, CPR13636.1, CPR13637.1, CPR13638.1, CPR13639.1, CPR13640.1, CPR13641.1, CPR13642.1, wecA, arnB, wecA-2, wzzE, wecB, wecC, CPR16099.1, wecD, wecE, wzxE, wecF, wzyE, wecG, CPR16114.1, CPR20818.1
Mixed, incl. Polyketide sugar unit biosynthesis, and Glycosyltransferase 2-like: CPR13630.1, CPR13631.1, CPR13632.1, CPR13633.1, CPR13634.1, CPR13635.1, CPR13636.1, CPR13637.1, CPR13638.1, CPR13639.1, CPR13640.1, CPR13641.1, CPR13642.1, arnB, CPR16099.1
Glycosyltransferase 2-like, and Polysaccharide biosynthesis protein: CPR13635.1, CPR13636.1, CPR13637.1, CPR13638.1, CPR13639.1
Polyketide sugar unit biosynthesis: CPR13630.1, CPR13631.1, CPR13632.1, CPR13633.1, CPR16099.1
Enterobacterial common antigen metabolic process: wecA, wecA-2, wzzE, wecB, wecC, wecD, wecE, wzxE, wecF, wzyE, wecG
Enterobacterial common antigen metabolic process: wecD, wecE, wzxE, wecF, wzyE
Lipid A biosynthesis: arnF, CPR14123.1, arnT, arnD, arnA, arnC
Lipopolysaccharide biosynthesis, and Glycosyl transferase family 8: lpxB, lpxA, fabZ, lpxD, lpxP, CPR14854.1, CPR14856.1, CPR14935.1, CPR15927.1, CPR15935.1, CPR15937.1, CPR15938.1, CPR15940.1, CPR15942.1, CPR15944.1, CPR15946.1, CPR15948.1, CPR15950.1, CPR15952.1, CPR15954.1, CPR15956.1, CPR15958.1, rfaD, lpxC, hldE, CPR17480.1, gmhA, lpxH, lpxL, lpxL-2, kdsA, lpxM, kdsB, lpxK
Lipid A biosynthesis, and KpsF-like, SIS domain: lpxB, lpxA, fabZ, lpxD, CPR14854.1, CPR14856.1, CPR14935.1, CPR15935.1, lpxC, lpxH, kdsA, kdsB, lpxK
KpsF-like, SIS domain, and Lipopolysaccharide biosynthesis: CPR14854.1, CPR14856.1, CPR14935.1, CPR15935.1, kdsA, kdsB, lpxK
Lipid A biosynthesis: lpxB, lpxA, fabZ, lpxD, lpxC, lpxH
Mixed, incl. Lipopolysaccharide core region metabolic process, and ADP-L-glycero-beta-D-manno-heptose metabolic process: CPR15927.1, CPR15937.1, CPR15938.1, CPR15940.1, CPR15942.1, CPR15944.1, CPR15946.1, CPR15948.1, CPR15950.1, CPR15952.1, CPR15954.1, CPR15956.1, CPR15958.1, rfaD, hldE, CPR17480.1, gmhA
Lipopolysaccharide core region metabolic process, and Glycosyl transferase family 8: CPR15938.1, CPR15940.1, CPR15942.1, CPR15944.1, CPR15946.1, CPR15948.1, CPR15950.1, CPR15952.1, CPR15954.1, CPR15956.1, CPR15958.1
phenylalanyl-tRNA aminoacylation, and Threonyl/alanyl tRNA synthetase, SAD: valS, alaS, pheT, pheS, thrS
Glycosyl transferase, family 9, and Glycosyltransferase subfamily 4-like, N-terminal domain: CPR15944.1, CPR15946.1, CPR15948.1, CPR15950.1, CPR15956.1, CPR15958.1
ADP-L-glycero-beta-D-manno-heptose metabolic process, and GmhA/DiaA: CPR15927.1, rfaD, hldE, CPR17480.1, gmhA
Mixed, incl. DNA integration, and Tryptophan metabolic process: CPR16148.1, CPR16151.1, xerC, CPR16159.1, CPR16161.1
Mixed, incl. Cellulose metabolic process, and Cellulose synthase operon protein BcsQ: CPR13861.1, CPR13862.1, CPR13863.1, CPR13864.1, CPR13865.1, CPR13866.1, CPR13867.1, CPR14089.1, CPR14090.1, CPR14091.1, CPR14290.1, CPR14291.1, CPR14292.1, CPR14293.1, CPR14768.1, CPR15225.1, CPR15227.1, CPR15229.1, CPR15231.1, BcsA, CPR15235.1, CPR15236.1, CPR15238.1, CPR15240.1, CPR15242.1, CPR15244.1, CPR16126.1, CPR17856.1, CPR17860.1, CPR17862.1, CPR17864.1, CPR18939.1, CPR18941.1, CPR18943.1, CPR20120.1, CPR20122.1, CPR20124.1, CPR20126.1, CPR20653.1, CPR20836.1, CPR20838.1, CPR20840.1, CPR20841.1, CPR20843.1
Mixed, incl. Cellulose metabolic process, and Cellulose synthase operon protein BcsQ: CPR13861.1, CPR13862.1, CPR13863.1, CPR13864.1, CPR13865.1, CPR13866.1, CPR13867.1, CPR15225.1, CPR15227.1, CPR15229.1, CPR15231.1, BcsA, CPR15235.1, CPR15236.1, CPR15238.1, CPR15240.1, CPR15242.1, CPR15244.1, CPR17856.1, CPR17860.1, CPR17862.1, CPR17864.1
Cellulose metabolic process, and Cellulose synthase operon protein BcsQ: CPR13861.1, CPR13862.1, CPR13863.1, CPR13864.1, CPR13865.1, CPR13866.1, CPR13867.1, CPR15225.1, CPR15227.1, CPR15229.1, CPR15231.1, BcsA, CPR15235.1, CPR15236.1
Cellulose biosynthetic process: CPR15225.1, CPR15227.1, CPR15231.1, BcsA, CPR15235.1, CPR15236.1
Cellulose metabolic process: CPR13861.1, CPR13862.1, CPR13863.1, CPR13864.1, CPR13865.1
Mostly uncharacterized, incl. Racemase activity, acting on amino acids and derivatives, and YCII-related: CPR14089.1, CPR14090.1, CPR14091.1, CPR14290.1, CPR14291.1, CPR14292.1, CPR14293.1, CPR14768.1, CPR16126.1, CPR18939.1, CPR18941.1, CPR18943.1, CPR20120.1, CPR20122.1, CPR20124.1, CPR20126.1, CPR20653.1, CPR20836.1, CPR20838.1, CPR20840.1, CPR20841.1, CPR20843.1
Mixed, incl. Racemase activity, acting on amino acids and derivatives, and YCII-related: CPR14290.1, CPR14291.1, CPR14292.1, CPR14293.1, CPR14768.1, CPR20120.1, CPR20122.1, CPR20124.1, CPR20126.1, CPR20653.1, CPR20836.1, CPR20838.1, CPR20840.1, CPR20841.1, CPR20843.1
Mixed, incl. Heme transport, and Carbon-nitrogen hydrolase: CPR14290.1, CPR14291.1, CPR14292.1, CPR14293.1, CPR14768.1, CPR20653.1
Oligopeptide transport, and Racemase activity, acting on amino acids and derivatives: CPR20836.1, CPR20838.1, CPR20840.1, CPR20841.1, CPR20843.1
Mixed, incl. Co-chaperone DjlA, N-terminal, and Bacterial regulatory helix-turn-helix proteins, AraC family: CPR14089.1, CPR14090.1, CPR14091.1, CPR16126.1, CPR18939.1, CPR18941.1, CPR18943.1
Mixed, incl. Helix-turn-helix XRE-family like proteins, and Post-segregation antitoxin CcdA: CPR13723.1, CPR13724.1, CPR13800.1, CPR13801.1, CPR13802.1, CPR13803.1, CPR14096.1, CPR14097.1, CPR14098.1, CPR14099.1, CPR14245.1, CPR14246.1, CPR14247.1, CPR16609.1, CPR16611.1, CPR16613.1, CPR16747.1, CPR17562.1
Mostly uncharacterized, incl. HNH endonuclease, and SGNH hydrolase superfamily: CPR13723.1, CPR13724.1, CPR13800.1, CPR13801.1, CPR13802.1, CPR13803.1, CPR16609.1, CPR16611.1, CPR16613.1, CPR16747.1, CPR17562.1
Mixed, incl. HNH endonuclease, and SGNH hydrolase superfamily: CPR13800.1, CPR13801.1, CPR13802.1, CPR13803.1, CPR16747.1, CPR17562.1
Mixed, incl. Ribbon-helix-helix protein, CopG, and Thioesterase domain: CPR13723.1, CPR13724.1, CPR16609.1, CPR16611.1, CPR16613.1
